MapMan bin: RNA processing > pre-mRNA splicing > spliceosome-associated non-snRNP MOS4-associated complex (MAC) > recruitment to spliceosome
Species: Ceratophyllum demersum
Database: MapMan bin assignment (PLAZA 5.0)
Identifier: 16.2.5.3
Parent bin: RNA processing > pre-mRNA splicing > spliceosome-associated non-snRNP MOS4-associated complex (MAC)
Child terms with annotated genes: RNA processing > pre-mRNA splicing > spliceosome-associated non-snRNP MOS4-associated complex (MAC) > recruitment to spliceosome > arginine methyltransferase (PRMT5/CAU1) (1)

RNA processing > pre-mRNA splicing > spliceosome-associated non-snRNP MOS4-associated complex (MAC) > recruitment to spliceosome > arginine methyltransferase (PRMT5/CAU1) (1):
- CDE06G1054
